EMBL GEMs Hoyosella subflava DQS3 9A1: Alanine and Aspartate Metabolism
Organism: Hoyosella subflava DQS3 9A1
6 reactions and 7 genes.
The model file names no subsystems; reactions are grouped by the subsystem or pathway that their identifiers have in BiGG, VMH, KEGG or MetaCyc, so a group may be only a fragment of its pathway.

1. Alanine racemase (ALAR), EC 5.1.1.1
   L-Alanine <=> D-Alanine  (cytosol)
   Genes: WP_041451226.1

2. L-alanine transaminase (ALATA_L), EC 2.6.1.2
   2-Oxoglutarate + L-Alanine <=> L-Glutamate + Pyruvate  (cytosol)
   Genes: WP_013808154.1

3. Aspartate transaminase (ASPTA), EC 2.6.1.1
   2-Oxoglutarate + L-Aspartate <=> L-Glutamate + Oxaloacetate  (cytosol)
   Genes: WP_013805474.1 or WP_013808877.1

4. Asparagine synthase (glutamine-hydrolysing) (ASNS1), EC 6.3.5.4
   L-Aspartate + ATP + L-Glutamine + H2O => AMP + L-Asparagine + L-Glutamate + H+ + Diphosphate  (cytosol)
   Genes: WP_013806074.1

5. L-aspartate oxidase (ASPO1), EC 1.4.3.2
   L-Aspartate + H2O + O2 => Hydrogen peroxide + Ammonium + Oxaloacetate  (cytosol)
   Genes: WP_013806232.1

6. L-aspartase (ASPT), EC 4.3.1.1
   L-Aspartate => Fumarate + Ammonium  (cytosol)
   Genes: WP_013807800.1

Genes: WP_041451226.1, WP_013808154.1, WP_013806074.1, WP_013806232.1, WP_013807800.1, WP_013805474.1, WP_013808877.1